# RNA processing > organelle machinery > RNA modification > C-to-U RNA editing > PPR-type RNA editing factor activities > RNA editing factor (OTP84)

Organism: Spirodela polyrhiza
Source: MapMan bin assignment (PLAZA 5.0)

Genes assigned to this bin (1):
- Spipo8G0016800

Identifier: 16.11.3.3.4.49
Parent bin: RNA processing > organelle machinery > RNA modification > C-to-U RNA editing > PPR-type RNA editing factor activities
